MapMan bin: Chromatin organisation > post-translational histone modification > histone lysine methylation > histone methylation reader activities > histone H3K9 methylation reader (AGDP1)
Species: Amborella trichopoda
Database: MapMan bin assignment (PLAZA 5.0)
Identifier: 12.3.3.9.1
Parent bin: Chromatin organisation > post-translational histone modification > histone lysine methylation > histone methylation reader activities

Genes assigned to this bin (3):
- ATR0686G219
- ATR0691G208
- ATR1093G018
